Fatty acid beta-oxidation in Agrobacterium oryzihabitans

Class: Lipid metabolism. Proteins placed by automatic annotation (unreviewed entries).

Member: 3-hydroxyacyl-CoA dehydrogenase (EC 1.1.1.35). Genes: G3A56_21960 (A0A7L5BNY3)
  a (3S)-3-hydroxyacyl-CoA + NAD(+) = a 3-oxoacyl-CoA + NADH + H(+) [RHEA:22432]
